# Charcot-Marie-Tooth disease dominant intermediate D

Organism: Mus musculus
Source: Rat Genome Database disease ontology annotations
Evidence codes: ISO sequence orthology

A Charcot-Marie-Tooth disease intermediate type that has material basis in heterozygous mutation in the myelin protein-zero gene (MPZ) on chromosome 1q23.

Genes annotated directly (1):
- Mpz (myelin protein zero): ISO from CTD; ISO from OMIM; ISO from ClinVar PMID:10071056

Identifier: DOID:0110200
Synonyms: autosomal dominant intermediate Charcot-Marie-Tooth disease type D; Charcot-Marie-Tooth Neuropathy, Dominant Intermediate D; CMTDID; DI-CMTD
Parent terms: is a Charcot-Marie-Tooth disease intermediate type; is a autosomal dominant disease
